Rpain
Organism: Rattus norvegicus (translated from human by orthology)
Evidence: text mining, prediction, high-throughput screens or automatic expansion of pathway diagrams; not curated as such by hand
Identifier: Q4G2Y1
Protein name: RPA-interacting protein

Text-mined or predicted regulation:
Transcription factors without a cited paper, each regulates transcription of Rpain: A6IQQ6 [ReMap, DoRothEA confidence D]; E2f4, Ets1, Runx1 [PAZAR, DoRothEA confidence D]